Tp5g05010 targets
Thellungiella parvula, PlantRegMap

Method: promoter scan with the factor's binding motif, no further support

Genes with the motif in their promoter (409):
Tp2g20620, Tp1g10720, Tp6g05660, Tp2g26690, Tp4g13340, Tp4g28920, Tp3g13310, Tp5g11370, Tp2g25830, Tp6g41160, Tp3g27730, Tp1g28140, Tp3g24060, Tp5g34240, Tp5g19670, Tp7g24270, Tp5g29990, Tp7g24870, Tp4g02190, Tp5g04260, Tp2g28030, Tp4g22380, Tp1g28360, Tp7g31120, Tp5g05300,
Tp6g05700, Tp3g23400, Tp3g02270, Tp5g13870, Tp4g12640, Tp6g13340, Tp7g12120, Tp5g01210, Tp6g05090, Tp3g31460, Tp6g33590, Tp3g22010, Tp3g31510, Tp6g15220, Tp3g33690, Tp6g07430, Tp2g15870, Tp7g17790, Tp1g41610, Tp2g21840, Tp3g01740, Tp2g02010, Tp4g28010, Tp6g40770, Tp6g13310,
Tp3g03290, Tp1g12870, Tp5g20210, Tp3g31480, Tp7g28690, Tp3g15530, Tp4g01390, Tp3g00880, Tp7g37520, Tp5g29250, Tp7g32280, Tp1g08270, Tp7g35990, Tp6g02090, Tp6g30160, Tp6g08640, Tp7g35120, Tp1g15760, Tp3g04970, Tp4g19300, Tp2g20970, Tp5g20520, Tp2g05870, Tp6g01500, Tp6g24570,
Tp1g14210, Tp6g33440, Tp3g00130, Tp6g39630, Tp3g33700, Tp7g11890, Tp1g04630, Tp6g14230, Tp2g20320, Tp3g00270, Tp6g24040, Tp1g00360, Tp6g04440, Tp7g31240, Tp1g15400, Tp6g19390, Tp6g28120, Tp1g06980, Tp4g10000, Tp7g26140, Tp6g05410, Tp6g13280, Tp6g25830, Tp4g25360, Tp1g23430,
Tp4g19170, Tp5g35610, Tp2g08900, Tp3g17670, Tp1g10250, Tp5g36020, Tp5g29260, Tp5g32260, Tp5g18250, Tp3g27720, Tp3g11680, Tp7g31010, Tp5g11360, Tp4g14020, Tp4g14550, Tp3g04790, Tp2g09980, Tp2g01380, Tp4g22030, Tp7g04660, Tp1g37990, Tp1g41150, Tp7g17250, Tp3g00560, Tp1g11920,
Tp6g38850, Tp7g28010, Tp7g14860, Tp3g17680, Tp2g11210, Tp7g13400, Tp5g00680, Tp5g29120, Tp2g16820, Tp5g01880, Tp7g01060, Tp5g02720, Tp6g26820, Tp1g40190, Tp2g30590, Tp4g01950, Tp7g16990, Tp4g18600, Tp6g03130, Tp5g16180, Tp1g32720, Tp7g08260, Tp5g00140, Tp6g35780, Tp2g00610,
Tp7g29320, Tp3g01940, Tp3g28600, Tp1g19440, Tp3g29330, Tp6g22000, Tp7g25850, Tp2g01150, Tp7g14330, Tp6g37470, Tp5g15650, Tp4g23000, Tp6g22630, Tp6g12210, Tp7g11130, Tp1g22630, Tp4g16980, Tp1g11740, Tp2g05910, Tp6g37160, Tp1g11430, Tp5g26240, Tp1g35500, Tp7g10120, Tp1g40320,
Tp6g40540, Tp6g02850, Tp6g32440, Tp3g03710, Tp3g28110, Tp2g27050, Tp3g09500, Tp1g01440, Tp4g18940, Tp1g06520, Tp3g16150, Tp7g23570, Tp3g33890, Tp6g40310, Tp1g23400, Tp3g13710, Tp6g17120, Tp7g29210, Tp2g16810, Tp5g00650, Tp1g19010, Tp7g35800, Tp2g06960, Tp3g17070, Tp7g13140,
Tp5g03020, Tp4g25880, Tp5g02780, Tp2g21940, Tp1g16870, Tp7g23050, Tp6g25590, Tp4g13700, Tp4g00120, Tp3g33710, Tp3g08230, Tp2g09370, Tp3g31650, Tp5g04000, Tp1g28160, Tp7g26490, Tp5g33930, Tp6g30420, Tp7g26420, Tp5g14980, Tp1g00730, Tp5g05310, Tp3g17260, Tp4g21060, Tp6g04980,
Tp5g33380, Tp6g36330, Tp4g24590, Tp1g32760, Tp1g18330, Tp5g35230, Tp2g21870, Tp1g18700, Tp6g25550, Tp7g24860, Tp6g23010, Tp6g10230, Tp4g24410, Tp4g18970, Tp6g15530, Tp3g05690, Tp6g35330, Tp6g25490, Tp5g10720, Tp1g16290, Tp1g15660, Tp7g37410, Tp5g26530, Tp6g32600, Tp2g11680,
Tp2g05690, Tp2g13610, Tp3g09060, Tp5g26870, Tp4g23490, Tp4g21580, Tp6g29800, Tp2g25390, Tp3g00260, Tp3g09380, Tp7g35430, Tp6g02080, Tp6g28710, Tp3g31380, Tp2g10980, Tp7g35280, Tp1g14600, Tp1g28610, Tp4g26340, Tp5g17620, Tp2g07820, Tp5g10450, Tp7g05720, Tp2g24160, Tp6g26520,
Tp5g14050, Tp1g18220, Tp5g01180, Tp7g15340, Tp4g21550, Tp5g03610, Tp6g33680, Tp1g22950, Tp6g33660, Tp3g16320, Tp5g35410, Tp5g25530, Tp4g12020, Tp4g06990, Tp1g01410, Tp6g40930, Tp6g25660, Tp2g28570, Tp7g29040, Tp2g27310, Tp2g23710, Tp7g01020, Tp1g26000, Tp4g14890, Tp1g27040,
Tp4g03970, Tp3g30170, Tp5g02480, Tp2g09970, Tp6g36280, Tp6g25520, Tp3g10100, Tp3g33680, Tp7g21100, Tp2g06030, Tp6g11240, Tp2g24710, Tp7g04360, Tp5g25670, Tp4g01850, Tp1g16640, Tp2g01430, Tp3g30600, Tp3g09510, Tp1g08000, Tp6g34140, Tp6g35640, Tp2g25580, Tp6g20910, Tp4g15120,
Tp6g25300, Tp3g33980, Tp6g30380, Tp7g25920, Tp2g16220, Tp6g30150, Tp4g11290, Tp3g33200, Tp1g27810, Tp5g03060, Tp6g37170, Tp6g09550, Tp7g13870, Tp6g34540, Tp1g34440, Tp3g07740, Tp4g11280, Tp2g25280, Tp5g14270, Tp7g16490, Tp7g06870, Tp1g15060, Tp3g00440, Tp1g02550, Tp4g12520,
Tp1g09520, Tp4g03060, Tp7g25430, Tp7g15350, Tp1g37060, Tp3g05290, Tp2g07440, Tp3g19610, Tp7g23640, Tp4g04970, Tp5g22970, Tp1g06760, Tp2g20920, Tp6g04900, Tp1g10280, Tp3g08610, Tp4g22830, Tp5g06440, Tp1g05720, Tp1g06890, Tp7g16820, Tp1g06630, Tp1g35490, Tp6g07410, Tp6g21550,
Tp6g18130, Tp6g40810, Tp2g18710, Tp3g19990, Tp3g11440, Tp5g07800, Tp1g25710, Tp1g28500, Tp1g08650, Tp4g25990, Tp5g04270, Tp1g37160, Tp1g16060, Tp2g10470, Tp4g00140, Tp6g19290, Tp2g17680, Tp7g05910, Tp1g05530, Tp4g06310, Tp7g30270, Tp7g35560, Tp3g32210, Tp4g26850, Tp2g29930,
Tp1g23690, Tp5g05000, Tp6g30990, Tp2g28770, Tp5g13520, Tp6g14530, Tp3g22210, Tp3g15800, Tp1g38210
